Methionine biosynthesis II

Organism: Gossypium raimondii
Source: Plant Reactome R-GRA-1119400; GO: L-methionine biosynthetic process (GO:0071265)

Inferred computationally, by protein orthology, from the curated rice pathway; names of forms and residue numbers follow that pathway's proteins.

Parent pathway: Amino acid biosynthesis

Steps, following the curated links (steps without a link are placed after those that make their inputs):

Reaction 1: cystathionine beta-lyase
Inputs: H2O + CYSTA
Outputs: L-homocysteine + NH3 + PYR
Takes place in: plastid stroma
Catalyst: aminotransferase (LOC_OS11G35040.1) [cytosol]
Where:
  CYSTA = cystathionine
  PYR = pyruvate
  aminotransferase (LOC_OS11G35040.1) = any of Homologues of aminotransferase / tyrosine transaminase, LOC105761584
  Homologues of aminotransferase / tyrosine transaminase = any of LOC105784054, LOC105794854, LOC105782332, LOC105794853
Next: step 2, step 3

Reaction 2: 5-methyltetrahydropteroyltriglutamate--homocysteine S-methyltransferase
Inputs: LHCYS + 5-methyltetrahydropteroyltri-L-glutamate
Outputs: L-Met + tetrahydropteroyltri-L-glutamate
Takes place in: cytosol
Catalyst: Homologues of 5-methyltetrahydropteroyltriglutamate--homocysteine methyltransferase (LOC_OS12G42876.1), 5-methyltetrahydropteroyltriglutamate-homocysteine S-methyltransferase activity (EC 2.1.1.14)
Where:
  LHCYS = L-homocysteine
  5-methyltetrahydropteroyltri-L-glutamate = 5-methyltetrahydropteroyltri-L-glutamic acid
  L-Met = L-methionine zwitterion
  tetrahydropteroyltri-L-glutamate = tetrahydropteroyltri-L-glutamic acid
  Homologues of 5-methyltetrahydropteroyltriglutamate--homocysteine methyltransferase (LOC_OS12G42876.1) = any of LOC105792627, LOC105783124, LOC105804423, LOC105793304, B456_007G346100, LOC105782513
Follows, from another pathway: Adenosylhomocysteinase (in S-adenosyl-L-methionine cycle)
Leads on, in another pathway, to: Methionine adenosyltransferase (in Methionine salvage pathway)

Reaction 3: S-methyl-L-methionine+L-homocysteine->L-methionine
Inputs: LHCYS + SMM
Outputs: L-Met
Takes place in: cytosol
Catalyst: homocysteine S-methyltransferase, S-adenosylmethionine-homocysteine S-methyltransferase activity (EC 2.1.1.10)
Where:
  SMM = S-methyl-L-methionine zwitterion
  homocysteine S-methyltransferase = any of Homologues of homocysteine S-methyltransferase protein (LOC_OS03G12110.1), Homologues of homocysteine S-methyltransferase protein (LOC_OS12G41390.1)
  Homologues of homocysteine S-methyltransferase protein (LOC_OS03G12110.1) = any of LOC105798757, LOC105794739
  Homologues of homocysteine S-methyltransferase protein (LOC_OS12G41390.1) = any of LOC105796669, LOC105790700
Follows, from another pathway: Methionine S-methyltransferase (in S-methylmethionine cycle)
Leads on, in another pathway, to: Methionine S-methyltransferase (in S-methylmethionine cycle)

Reaction 4: homoserine kinase
Inputs: homoserine + ATP
Outputs: O-phospho-L-homoserine + ADP
Takes place in: plastid stroma
Catalyst: LOC105795032 [cytosol], homoserine kinase activity (EC 2.7.1.39)
Where:
  homoserine = L-homoserine
Follows, from another pathway: homoserine dehydrogenase (in Homoserine biosynthesis)
Leads on, in another pathway, to: threonine synthase (in Threonine biosynthesis from homoserine)

Reaction 5: homocysteine S-methyltransferase
Inputs: LHCYS + AdoMet
Outputs: AdoHcy + L-Met
Takes place in: cytosol
Catalyst: homocysteine S-methyltransferase
Where:
  AdoMet = S-adenosyl-L-methionine zwitterion
  AdoHcy = S-adenosyl-L-homocysteine zwitterion

Genes (16): B456_007G346100, LOC105761584, LOC105782332, LOC105782513, LOC105783124, LOC105784054, LOC105790700, LOC105792627, LOC105793304, LOC105794739, LOC105794853, LOC105794854, LOC105795032, LOC105796669, LOC105798757, LOC105804423